glutathione-peroxide redox reactions

Organism: Dianthus caryophyllus
Source: CarnationCyc enzyme list, placed on PMN pathways by enzyme name (computationally predicted pathway/genome database)

Reaction steps:
1. 2 glutathione + hydrogen peroxide => glutathione disulfide + 2 H2O (EC 1.11.1.9; GLUTATHIONE-PEROXIDASE-RXN)
   enzyme: glutathione peroxidase, encoded by DCA18251, DCA29787, DCA19989, DCA44898, DCA62089, DCA62096, DCA62418, DCA45683, DCA2760, DCA57351, DCA14110, DCA16096
   follows step 3
2. 2 glutathione + a hydroperoxy-fatty-acyl-[lipid] => glutathione disulfide + a hydroxy-fatty-acyl-[lipid] + H2O (EC 1.11.1.12; 1.11.1.12-RXN)
   enzyme: glutathione peroxidase, encoded by DCA18251, DCA29787, DCA19989, DCA44898, DCA62089, DCA62096, DCA62418, DCA45683, DCA2760, DCA57351, DCA14110, DCA16096
   follows step 3
3. glutathione disulfide + NADPH + H+ => 2 glutathione + NADP+ (EC 1.8.1.7; GLUTATHIONE-REDUCT-NADPH-RXN)
   enzyme: glutathione reductase, encoded by DCA20884, DCA23034
   follows step 1

Genes (14): DCA18251, DCA29787, DCA19989, DCA44898, DCA62089, DCA62096, DCA62418, DCA45683, DCA2760, DCA57351, DCA14110, DCA16096, DCA20884, DCA23034

Identifier: PWY-4081
Pathway class: Reductant Biosynthesis
Evidence in the reference record: computational

Summary (from the reference record of this pathway):
General background: Within their life cycle plants are constantly confronted with the production of reactive oxygen species (ROS) generated in several metabolic processes such as photosynthesis and respiration. Plants have developed a sophisticated defense system including non-enzymatic and highly efficient enzymatic mechanisms to be protected from oxidative damage [PMID 11867229]. Thiols such as the main thiol and reductant in plants glutathione are involved in the detoxification of ROS and related stress factors maintaining the redox balance of the cell (see γ-glutamyl cycle). About the pathway: This pathway shows the reduction of various molecules such as peroxides, or protein-disulfides that are formed from two molecules of glutathione (GSH) and are condensed into the oxidized form of glutathione disulfide (GSSG). The Arabidopsis genome contains a small group of 8 genes encoding for glutathione peroxidases (GLX1-8) which have been shown to be expressed in various cell compartments [PMID 14617062] [PMID 17096689]. Amongst those GLX6 has been demonstrated to catalyze the reduction of hydroperoxides of phospholipids, hence acting as a phospholipid hydroperoxide glutathione peroxidase (PHGPX) (EC 1.11.1.12) in both mitochondria and cytosol [PMID 9511228] [PMID 14617062]. The exact molecular function of most of the remaining glutathione peroxidases remain to be experimentally verified, but it has been suggested that those isoenzymes may function to detoxify hydrogen peroxide using thioredoxin instead of glutathione [PMID 17096689]. The back reaction from GSSG to GSH is catalyzed by glutathione reductase. The gene encoding this enzyme has been identified and characterized in Arabidopsis thaliana. Genomic southern analysis indicates that GR exists as a single copy gene in Arabidopsis thaliana.
